Organism: Solanum lycopersicum
Source: MapMan bin assignment (PLAZA 5.0)

Component CSN1 (1):
- Solyc01g091650.3

Component CSN2 (3):
- LOC101253844 (COP9 signalosome complex subunit 2)
- LOC101258397 (COP9 signalosome complex subunit 2)
- LOC101258618 (COP9 signalosome complex subunit 2)

Component CSN3 (1):
CSN3

Component CSN4 (1):
CSN4

Component CSN5 (2):
- csn5 (COP9 signalosome complex subunit CSN5)
- LOC101256005 (COP9 signalosome complex subunit 5a)

Component CSN6 (1):
- LOC101259087 (COP9 signalosome complex subunit 6a)

Component CSN7 (1):
LOC101258190

Component CSN8 (1):
LOC101263551

MapMan bin: Protein homeostasis > ubiquitin-proteasome system > ubiquitin-fold protein deconjugation > RUB deconjugation > COP9 signalosome complex
Identifier: 19.2.3.3.1
Parent bin: Protein homeostasis > ubiquitin-proteasome system > ubiquitin-fold protein deconjugation > RUB deconjugation
Child terms with annotated genes: Protein homeostasis > ubiquitin-proteasome system > ubiquitin-fold protein deconjugation > RUB deconjugation > COP9 signalosome complex > component CSN1 (1); Protein homeostasis > ubiquitin-proteasome system > ubiquitin-fold protein deconjugation > RUB deconjugation > COP9 signalosome complex > component CSN2 (3); Protein homeostasis > ubiquitin-proteasome system > ubiquitin-fold protein deconjugation > RUB deconjugation > COP9 signalosome complex > component CSN3 (1); Protein homeostasis > ubiquitin-proteasome system > ubiquitin-fold protein deconjugation > RUB deconjugation > COP9 signalosome complex > component CSN4 (1); Protein homeostasis > ubiquitin-proteasome system > ubiquitin-fold protein deconjugation > RUB deconjugation > COP9 signalosome complex > component CSN5 (2); Protein homeostasis > ubiquitin-proteasome system > ubiquitin-fold protein deconjugation > RUB deconjugation > COP9 signalosome complex > component CSN6 (1); Protein homeostasis > ubiquitin-proteasome system > ubiquitin-fold protein deconjugation > RUB deconjugation > COP9 signalosome complex > component CSN7 (1); Protein homeostasis > ubiquitin-proteasome system > ubiquitin-fold protein deconjugation > RUB deconjugation > COP9 signalosome complex > component CSN8 (1)
